CDP-diacylglycerol biosynthesis in Trinickia terrae

Class: Phospholipid metabolism. Proteins placed by automatic annotation (unreviewed entries).

Sub-pathway: CDP-diacylglycerol from sn-glycerol 3-phosphate
Step 3 of 3: phosphatidate cytidylyltransferase (EC 2.7.7.41). Genes: FAZ69_26890 (A0A4U1HN00)
  a 1,2-diacyl-sn-glycero-3-phosphate + CTP + H(+) = a CDP-1,2-diacyl-sn-glycerol + diphosphate [RHEA:16229]
